Molybdopterin biosynthesis in [Clostridium] scindens ATCC 35704

Class: Cofactor biosynthesis. Proteins placed by automatic annotation (unreviewed entries).

Member: molybdopterin molybdotransferase (EC 2.10.1.1). Genes: cinA_1 (HDCHBGLK_01994, B0NF20), moeA_1 (HDCHBGLK_01927, B0NJ01), moeA_2 (HDCHBGLK_01928, B0NJ02), moeA_3 (HDCHBGLK_02745, A0A494WTX6)
  adenylyl-molybdopterin + molybdate = Mo-molybdopterin + AMP + H(+) [RHEA:35047]
Member: GTP 3',8-cyclase (EC 4.1.99.22). Genes: moaA_1 (HDCHBGLK_01922, A0A494WRJ2)
  GTP + AH2 + S-adenosyl-L-methionine = (8S)-3',8-cyclo-7,8-dihydroguanosine 5'-triphosphate + 5'-deoxyadenosine + L-methionine + A + H(+) [RHEA:49576]
Member: cyclic pyranopterin monophosphate synthase (EC 4.6.1.17). Genes: moaC (HDCHBGLK_02458, B0NHG1)
  (8S)-3',8-cyclo-7,8-dihydroguanosine 5'-triphosphate = cyclic pyranopterin phosphate + diphosphate [RHEA:49580]
Other members. Genes: mog_1 (HDCHBGLK_01914, A0A494WKB3)
